Organism: Croceibacterium xixiisoli. Proteins placed by automatic annotation (unreviewed entries).

Other members. Genes: acpP (GRI97_06970, A0A6I4TS83)

Pathway: KDO(2)-lipid A biosynthesis (glycolipid biosynthesis) in Croceibacterium xixiisoli.
